Anther and pollen development

Organism: Physcomitrella patens
Source: Plant Reactome R-PPA-8986768; GO: anther development (GO:0048653)

Inferred computationally, by protein orthology, from the curated rice pathway; names of forms and residue numbers follow that pathway's proteins.

Parent pathway: Reproductive structure development

Steps (the source gives no order):

1. Localization of CP1
Outputs: Homologues of CP1
Location: extracellular region
Where:
  Homologues of CP1 = any of LOC112296134, LOC112273847, LOC112295423

2. Localization of DEX1
Outputs: LOC112273116
Location: endoplasmic reticulum membrane

3. Localization of DPW
Outputs: Homologues of DPW
Location: plastid
Where:
  Homologues of DPW = any of LOC112284758, LOC112288251

Participating genes (6): LOC112273116, LOC112273847, LOC112284758, LOC112288251, LOC112295423, LOC112296134